A KEGG organism pathway
Organism: Rhodothermus marinus DSM 4252 (Prokaryotes > Bacteria > Rhodothermota > Rhodothermus)
The steps and any description are KEGG's general ones. This genome's genes are matched to them by orthology.

Reaction sequence 1 (genes listed for only part of it):
Step 1: Acetyl-CoA => Pyruvate. 2 Reduced ferredoxin + Acetyl-CoA + CO2 + 2 H+ <=> 2 Oxidized ferredoxin + Pyruvate + CoA (R01196, EC 1.2.7.1, 1.2.7.11). Catalysed by pyruvate ferredoxin oxidoreductase alpha subunit: Rmar_2584; pyruvate ferredoxin oxidoreductase beta subunit: Rmar_2585; pyruvate ferredoxin oxidoreductase gamma subunit: Rmar_2583; 2-oxoglutarate/2-oxoacid ferredoxin oxidoreductase subunit alpha: Rmar_0337; 2-oxoglutarate/2-oxoacid ferredoxin oxidoreductase subunit beta: Rmar_0336.
Step 2: Pyruvate => Phosphoenolpyruvate. ATP + Pyruvate + Orthophosphate <=> AMP + Phosphoenolpyruvate + Diphosphate (R00206, EC 2.7.9.1). Catalysed by pyruvate, orthophosphate dikinase: Rmar_0942.
Step 3: Phosphoenolpyruvate => Oxaloacetate. Orthophosphate + Oxaloacetate <=> H2O + Phosphoenolpyruvate + CO2 (R00345, EC 4.1.1.31). Catalysed by phosphoenolpyruvate carboxylase: Rmar_1661.
Step 4: Oxaloacetate => (S)-Malate. (S)-Malate + NAD+ <=> Oxaloacetate + NADH + H+ (R00342, EC 1.1.1.37). Catalysed by malate dehydrogenase: Rmar_0912.
Step 5: (S)-Malate <=> Fumarate. (S)-Malate <=> Fumarate + H2O (R01082, EC 4.2.1.2). Catalysed by fumarate hydratase, class II: Rmar_0748.
Step 6: Fumarate <=> Succinate. Quinone + Succinate <=> Hydroquinone + Fumarate (R02164, EC 1.3.5.1). Catalysed by succinate dehydrogenase flavoprotein subunit: Rmar_0210; succinate dehydrogenase iron-sulfur subunit: Rmar_0211; succinate dehydrogenase cytochrome b subunit: Rmar_0208; succinate dehydrogenase membrane anchor subunit: Rmar_0209.
Step 7: Succinate => Succinyl-CoA. ATP + Succinate + CoA <=> ADP + Orthophosphate + Succinyl-CoA (R00405, EC 6.2.1.5). Catalysed by succinyl-CoA synthetase alpha subunit: Rmar_2498; succinyl-CoA synthetase beta subunit: Rmar_1694.
Step 8: Succinyl-CoA => 2-Oxoglutarate. 2 Reduced ferredoxin + Succinyl-CoA + CO2 + 2 H+ <=> 2 Oxidized ferredoxin + 2-Oxoglutarate + CoA (R01197, EC 1.2.7.11, 1.2.7.3). Catalysed by 2-oxoglutarate/2-oxoacid ferredoxin oxidoreductase subunit alpha: Rmar_0337; 2-oxoglutarate/2-oxoacid ferredoxin oxidoreductase subunit beta: Rmar_0336.
Step 9: 2-Oxoglutarate => Isocitrate. Isocitrate + NADP+ <=> 2-Oxoglutarate + CO2 + NADPH + H+ (R00267, EC 1.1.1.42). Catalysed by isocitrate dehydrogenase: Rmar_2190, Rmar_1401.
Step 10: Isocitrate => cis-Aconitate. Isocitrate <=> cis-Aconitate + H2O (R01900, EC 4.2.1.3). Catalysed by aconitate hydratase: Rmar_2084.
Step 11: cis-Aconitate => Citrate. Citrate <=> cis-Aconitate + H2O (R01325, EC 4.2.1.3). Catalysed by aconitate hydratase: Rmar_2084.
Step 12: Citrate => (3S)-Citryl-CoA. Reaction R01322. No gene is listed for this step.
Step 13: (3S)-Citryl-CoA => Oxaloacetate + Acetyl-CoA. Reaction R00354. No gene is listed for this step.

Further reactions:
Acetyl-CoA => Malonyl-CoA. ATP + Acetyl-CoA + HCO3- <=> ADP + Orthophosphate + Malonyl-CoA (R00742, EC 6.4.1.2). Catalysed by acetyl-CoA carboxylase, biotin carboxylase subunit: Rmar_0675; acetyl-CoA carboxylase carboxyl transferase subunit alpha: Rmar_0219; acetyl-CoA carboxylase carboxyl transferase subunit beta: Rmar_2257; acetyl-CoA carboxylase biotin carboxyl carrier protein: Rmar_0674.
Acetoacetyl-CoA => Acetyl-CoA. 2 Acetyl-CoA <=> CoA + Acetoacetyl-CoA (R00238, EC 2.3.1.9). Catalysed by acetyl-CoA C-acetyltransferase: Rmar_1470, Rmar_1531.
10-Formyltetrahydrofolate => 5,10-Methenyltetrahydrofolate. 5,10-Methenyltetrahydrofolate + H2O <=> 10-Formyltetrahydrofolate + H+ (R01655, EC 3.5.4.9). Catalysed by methylenetetrahydrofolate dehydrogenase (NADP+) / methenyltetrahydrofolate cyclohydrolase: Rmar_0952.
5,10-Methenyltetrahydrofolate => 5,10-Methylenetetrahydrofolate. 5,10-Methylenetetrahydrofolate + NADP+ <=> 5,10-Methenyltetrahydrofolate + NADPH (R01220, EC 1.5.1.5). Catalysed by methylenetetrahydrofolate dehydrogenase (NADP+) / methenyltetrahydrofolate cyclohydrolase: Rmar_0952.
5,10-Methylenetetrahydrofolate => 5-Methyltetrahydrofolate. 5-Methyltetrahydrofolate + NAD+ <=> 5,10-Methylenetetrahydrofolate + NADH + H+ (R07168, EC 1.5.1.54). Catalysed by methylenetetrahydrofolate reductase (NADH): Rmar_0234.
Acetate => Acetyl-CoA. ATP + Acetate + CoA <=> AMP + Diphosphate + Acetyl-CoA (R00235, EC 6.2.1.1). Catalysed by acetyl-CoA synthetase: Rmar_1499, Rmar_1427.

This pathway is Carbon fixation pathways in prokaryotes - Rhodothermus marinus DSM 4252.
KEGG pathway rmr00720
Class: Metabolism > Energy metabolism

Carbon fixation is an important pathway for autotrophs living in various environments. Plants and cyanobacteria fix CO2 as organic compounds using solar energy mainly by the reductive pentose phosphate cycle (also called Calvin cycle, Calvin-Benson cycle, or Calvin-Benson-Bassham cycle). There are, at least, five additional carbon fixation pathways known to exist in autotrophic bacteria and archaea, which differ in reducing compounds, energy source, and oxygen sensitivity of enzymes. (i) The reductive citric acid cycle (Arnon-Buchanan cycle) is found in microaerophiles and anaerobes, such as green sulfur bacteria. In one complete turn of this cycle, four molecules of CO2 are fixed by the enzymes that are sensitive to oxygen, resulting in the production of one molecule of oxaloacetate, which is itself an intermediate of the cycle. (ii) The reductive acetyl-CoA pathway (Wood-Ljungdahl pathway) is found in strictly anaerobic bacteria and archaea (Proteobacteria, Planctomycetes, Spirochaetes, and Euryarchaeota), some of which are methane-forming. A bifunctional enzyme, carbon monoxide dehydrogenase/acetyl-CoA synthase, catalyzes the reactions from CO2 to CO and from CO2 to a methyl group, and then to generate acetyl-CoA. (iii) The 3-hydroxypropionate bicycle is found in some green non-sulphur bacteria of the family Chloroflexaceae. In one complete turn of this bicycle, three molecules of bicarbonate are converted into one molecule of pyruvate. In addition, this bicycle provides the secondary benefit of useful intermediates for biosynthesis: acetyl-CoA, glyoxylate, and succinyl-CoA. (iv) The hydroxypropionate-hydroxybutyrate cycle is found in aerobic Crenarchaeota, Acidianus, Metallosphaera, and Sulfolobales. Some of the intermediates and the carboxylation reactions are the same as in the 3-hydroxypropionate bicycle. One complete turn of this cycle generates two molecules of acetyl-CoA, one of which is reutilized in the the cycle and the other is removed for cell material biosynthesis. (v) The dicarboxylate-hydroxybutyrate cycle was named after its intermediates: succinate (a kind of dicarboxylate) and hydroxybutyrate. This cycle has been found only in Ignicoccus hospitals, a strictly anaerobic hyperthermophilic archaea. Recent genome study suggests that this cycle may exist in Desulfurococcales (to which Ignicoccus belongs) and Thermoproteales (a taxon close to the origin of archaea). The first half of the cycle, from acetyl-CoA to succinate-CoA, corresponds to the reductive citric acid cycle and the latter half of the cycle, from succinate-CoA to two molecules of acetyl-CoA, corresponds to the hydroxypropionate-hydroxybutyrate cycle.
